One subsystem of EMBL GEMs Thermus islandicus DSM 21543, a genome-scale metabolic model of Thermus islandicus DSM 21543: 40 reactions and 22 genes.
The model file names no subsystems; reactions are grouped by the subsystem or pathway that their identifiers have in BiGG, VMH, KEGG or MetaCyc, so a group may be only a fragment of its pathway.

1. 3  AMP transport inout via proton symport
   3'-AMP [extracellular space] + H+ [extracellular space] <=> H+ [cytosol] + 3'-AMP [cytosol]

2. 3  CMP transport in via proton symport
   3'-cmp [extracellular space] + H+ [extracellular space] <=> H+ [cytosol] + 3'-cmp [cytosol]

3. Guanosine 3  phsophate transport inout via proton symport
   3'-GMP [extracellular space] + H+ [extracellular space] <=> H+ [cytosol] + 3'-GMP [cytosol]

4. 3  UMP transport in via proton symport
   3'-UMP [extracellular space] + H+ [extracellular space] <=> H+ [cytosol] + 3'-UMP [cytosol]

5. Calcium transport inout via proton antiporter
   Calcium [cytosol] + H+ [extracellular space] <=> H+ [cytosol] + Calcium [extracellular space]

6. Citrate transport in via Zn complex
   Citrate [extracellular space] + H+ [extracellular space] + Zinc [extracellular space] => Citrate [cytosol] + H+ [cytosol] + Zinc [cytosol]

7. Chloride transport via proton antiport (2:1) (periplasm)
   H+ [cytosol] + 2 Chloride [extracellular space] <=> 2 Chloride [cytosol] + H+ [extracellular space]

8. Cobalt (Co+2) transport via diffusion (extracellular to cytoplasm)
   Co2+ [cytosol] <=> Co2+ [extracellular space]

9. Cytosine transport in via proton symport
   Cytosine [extracellular space] + H+ [extracellular space] => Cytosine [cytosol] + H+ [cytosol]

10. Copper export via ATPase, EC 3.6.3.4
   ATP [cytosol] + Cu2+ [cytosol] + H2O [cytosol] => ADP [cytosol] + H+ [cytosol] + Phosphate [cytosol] + Cu2+ [extracellular space]
   Genes: WP_022799220.1

11. Cys Gly transport in via symport
   Cys-Gly [extracellular space] + H+ [extracellular space] => Cys-Gly [cytosol] + H+ [cytosol]

12. Diacetyl transport out via proton antiport
   H+ [extracellular space] + Diacetyl [cytosol] => H+ [cytosol] + Diacetyl [extracellular space]

13. D-alanine transport via proton symport
   D-Alanine [extracellular space] + H+ [extracellular space] <=> D-Alanine [cytosol] + H+ [cytosol]
   Genes: WP_022797450.1

14. Dextrin transport in via proton symport
   H+ [extracellular space] + Dextrin [extracellular space] => H+ [cytosol] + Dextrin [cytosol]

15. D-serine transport via proton symport
   H+ [extracellular space] + D-Serine [extracellular space] <=> H+ [cytosol] + D-Serine [cytosol]
   Genes: WP_022797450.1

16. Iron (II) transport via ABC system
   ATP [cytosol] + H2O [cytosol] + Fe2+ [extracellular space] => ADP [cytosol] + Fe2+ [cytosol] + H+ [cytosol] + Phosphate [cytosol]
   Genes: WP_022797892.1 or (WP_022798606.1 and WP_022798607.1 and WP_028490769.1)

17. Ferric iron uptake, plasma membrane
   Fe3+ [extracellular space] => Fe3+ [cytosol]

18. D-galactose transport via ABC system, EC 3.6.3.17
   ATP [cytosol] + H2O [cytosol] + D-Galactose [extracellular space] => ADP [cytosol] + D-Galactose [cytosol] + H+ [cytosol] + Phosphate [cytosol]
   Genes: WP_022798586.1 and WP_022798587.1 and WP_022798588.1

19. Galactitol transport via PEP:Pyr PTS
   Phosphoenolpyruvate [cytosol] + Galactitol [extracellular space] => Galactitol 1-phosphate [cytosol] + Pyruvate [cytosol]

20. D-glucose transport via ABC system, EC 3.6.3.17
   ATP [cytosol] + H2O [cytosol] + D-Glucose [extracellular space] => ADP [cytosol] + D-Glucose [cytosol] + H+ [cytosol] + Phosphate [cytosol]
   Genes: WP_022798586.1 and WP_022798587.1 and WP_022798588.1

21. D-gluconate transport via proton symport, reversible
   D-Gluconate [extracellular space] + H+ [extracellular space] <=> D-Gluconate [cytosol] + H+ [cytosol]

22. D-glucuronate transport via proton symport, reversible
   D-Glucuronate [extracellular space] + H+ [extracellular space] <=> D-Glucuronate [cytosol] + H+ [cytosol]

23. Sn-Glycerol 3-phosphate transport via ABC system, EC 3.6.3.20
   ATP [cytosol] + H2O [cytosol] + Glycerol 3-phosphate [extracellular space] => ADP [cytosol] + Glycerol 3-phosphate [cytosol] + H+ [cytosol] + Phosphate [cytosol]
   Genes: WP_022798047.1 and WP_022799357.1 and WP_022799359.1

24. Glycogen transport in
   Glycogen [extracellular space] => Glycogen [cytosol]

25. Hexadecanoate transport via proton symport
   H+ [periplasm] + Hexadecanoate (n-C16:0) [periplasm] => H+ [cytosol] + Hexadecanoate (n-C16:0) [cytosol]
   Genes: WP_033399257.1

26. Indoleacetaldehyde transport  extracellular
   Indole 3 acetaldehyde [cytosol] <=> Indole 3 acetaldehyde [extracellular space]

27. Inosine transport in via proton symport
   H+ [extracellular space] + Inosine [extracellular space] => H+ [cytosol] + Inosine [cytosol]

28. Maltose transport via ABC system, EC 3.6.3.19
   ATP [cytosol] + H2O [cytosol] + Maltose [extracellular space] => ADP [cytosol] + H+ [cytosol] + Maltose [cytosol] + Phosphate [cytosol]
   Genes: WP_022798586.1 and WP_022798587.1 and WP_022798588.1

29. Maltotriose transport via ABC system, EC 3.6.3
   ATP [cytosol] + H2O [cytosol] + Maltotriose [extracellular space] => ADP [cytosol] + H+ [cytosol] + Maltotriose [cytosol] + Phosphate [cytosol]
   Genes: WP_022798586.1 and WP_022798587.1 and WP_022798588.1

30. Melibiose transport via ABC system (import)
   ATP [cytosol] + H2O [cytosol] + Melibiose [extracellular space] => ADP [cytosol] + H+ [cytosol] + Melibiose [cytosol] + Phosphate [cytosol]
   Genes: WP_022798586.1 and WP_022798587.1 and WP_022798588.1

31. Magnesium transport in/out via permease (no H+)
   Magnesium [extracellular space] => Magnesium [cytosol]
   Genes: WP_022798769.1 or WP_028490607.1

32. Manganese transport in via proton symport
   H+ [extracellular space] + Mn2+ [extracellular space] => H+ [cytosol] + Mn2+ [cytosol]
   Genes: WP_022797578.1

33. Molybdate transport via ABC system, EC 3.6.3.29
   ATP [cytosol] + H2O [cytosol] + Molybdate [extracellular space] => ADP [cytosol] + H+ [cytosol] + Molybdate [cytosol] + Phosphate [cytosol]

34. Phosphate transport via ABC system, EC 3.6.3.27
   ATP [cytosol] + H2O [cytosol] + Phosphate [extracellular space] => ADP [cytosol] + H+ [cytosol] + 2 Phosphate [cytosol]
   Genes: WP_022797595.1

35. Phosphate transport in/out via three Na+ symporter
   3 Sodium [extracellular space] + Phosphate [extracellular space] => 3 Sodium [cytosol] + Phosphate [cytosol]
   Genes: WP_022799027.1

36. Sulfur diffusion
   Sulfur [extracellular space] <=> Sulfur [cytosol]
   Genes: none (spontaneous)

37. Thymine transport inout via proton symport
   H+ [extracellular space] + Thymine [extracellular space] <=> H+ [cytosol] + Thymine [cytosol]

38. D-xylose transport in via proton symport
   H+ [extracellular space] + D-Xylose [extracellular space] => H+ [cytosol] + D-Xylose [cytosol]

39. D-ribose transport via ABC system, EC 3.6.3.17
   ATP [cytosol] + H2O [cytosol] + D-Ribose [extracellular space] => ADP [cytosol] + H+ [cytosol] + Phosphate [cytosol] + D-Ribose [cytosol]
   Genes: WP_022799484.1 and WP_022799485.1 and WP_022799486.1 and WP_022799487.1

40. D ribose transport out via ABC system
   ATP [cytosol] + H2O [cytosol] + D-Ribose [cytosol] => ADP [cytosol] + H+ [cytosol] + Phosphate [cytosol] + D-Ribose [extracellular space]
   Genes: WP_022799484.1 and WP_022799485.1 and WP_022799486.1 and WP_022799487.1

Genes: WP_022799220.1, WP_022797450.1, WP_022797892.1, WP_022798606.1, WP_022798607.1, WP_028490769.1, WP_022798586.1, WP_022798587.1, WP_022798588.1, WP_022798047.1, WP_022799357.1, WP_022799359.1, WP_033399257.1, WP_022798769.1, WP_028490607.1, WP_022797578.1, WP_022797595.1, WP_022799027.1, WP_022799484.1, WP_022799485.1, WP_022799486.1, WP_022799487.1

Subsystem: Transport